AGORA2 Peptostreptococcus anaerobius 653 L: Propanoate metabolism
Organism: Peptostreptococcus anaerobius 653 L
6 reactions and 5 genes.
Reactions are grouped by the subsystem they have in other AGORA2 strains.

1. Acetoacetyl Coenzyme A:Acetate Coa-Transferase (AACOAT), EC 6.2.1.16
   Acetoacetate + ATP + Coenzyme A => Acetoacetyl-CoA + AMP + Diphosphate  (cytoplasm)
   Genes: HMPREF0631_RS05355 and unknown gene

2. Malonyl CoA pyruvate carboxytransferase (MALCOAPYRCT)
   Malonyl-CoA + Pyruvate <=> Acetyl-CoA + Oxaloacetate  (cytoplasm)
   Genes: pyrB [HMPREF0631_RS05725] or pyrB [WP_004167120.1]

3. S 2 Methyl 3 oxopropanoyl CoA pyruvate carboxyltransferase (PYRCT)
   (S)-methylmalonyl-CoA(5-) + Pyruvate <=> Oxaloacetate + Propanoyl-CoA  (cytoplasm)
   Genes: pyrB [WP_004167120.1] or pyrB [HMPREF0631_RS05725]

4. Phosphate acetyltransferase (PTA2), EC 2.3.1.8
   hydrogenphosphate + Propanoyl-CoA => Coenzyme A + Propanoyl phosphate  (cytoplasm)
   Genes: pta [WP_002843766.1] or pta [HMPREF0631_RS04965]

5. Propionate kinase (PPAKr), EC 2.7.2.1
   ADP + Propanoyl phosphate <=> ATP + Propionate  (cytoplasm)
   Genes: HMPREF0631_RS00695 [WP_002842704.1] or HMPREF0631_RS00695

6. 2-Oxobutanoate formate lyase (OBTFL), EC 2.3.1.54
   2-Oxobutanoate + Coenzyme A => Formate + Propanoyl-CoA  (cytoplasm)
   Genes: pflB [HMPREF0631_RS06335]

Genes: HMPREF0631_RS05355, pyrB, pflB, HMPREF0631_RS00695, pta